Transport, extracellular in Lentibacter algarum DSM 24677
Subsystem of EMBL GEMs Lentibacter algarum DSM 24677, a genome-scale metabolic model of Lentibacter algarum DSM 24677. It holds 20 reactions and 14 genes.
The model file names no subsystems; reactions are grouped by the subsystem or pathway that their identifiers have in BiGG, VMH, KEGG or MetaCyc, so a group may be only a fragment of its pathway.

- Acetaldehyde [extracellular space] <=> Acetaldehyde [cytosol]. Acetaldehyde reversible transport, spontaneous (no gene).
- D Arabinose [extracellular space] <=> D Arabinose [cytosol]. D arabinose reversible transport, no gene assigned.
- Benzoate [extracellular space] <=> Benzoate [cytosol]. Benzoate transport (diffusion), spontaneous (no gene).
- Choline [extracellular space] + H+ [extracellular space] <=> Choline [cytosol] + H+ [cytosol]. Choline transport via proton symport, no gene assigned.
- CO2 [extracellular space] <=> CO2 [cytosol]. CO2 transporter via diffusion, spontaneous (no gene).
- Ethanolamine [extracellular space] <=> Ethanolamine [cytosol]. Ethanolamine transport via diffusion  extracellular, no gene assigned.
- Fe2+ [extracellular space] => Fe2+ [cytosol]. Iron  II  transport, no gene assigned.
- Glycerol [cytosol] <=> Glycerol [extracellular space]. Glycerol transport via channel, encoded by DSM117340_RS07090.
- H2O [extracellular space] <=> H2O [cytosol]. H2O transport via diffusion, encoded by aqpZ (can also be spontaneous).
- Hydrogen sulfide [extracellular space] <=> Hydrogen sulfide [cytosol]. H2St, spontaneous (no gene).
- H+ [extracellular space] + Potassium [extracellular space] => H+ [cytosol] + Potassium [cytosol]. Potassium reversible transport  via proton symport, encoded by DSM117340_RS03375 or DSM117340_RS11160.
- Sodium [cytosol] + H+ [extracellular space] => H+ [cytosol] + Sodium [extracellular space]. Sodium proton antiporter  HNA is 11, encoded by DSM117340_RS11860 or WP_089891802.1 or WP_089891805.1 or DSM117340_RS11875 or WP_089891811.1.
- Ammonium [extracellular space] <=> Ammonium [cytosol]. Ammonia reversible transport, encoded by DSM117340_RS12720 (can also be spontaneous).
- Nitric oxide [extracellular space] <=> Nitric oxide [cytosol]. NO transport (diffusion), no gene assigned.
- O2 [extracellular space] <=> O2 [cytosol]. O2 transport  diffusion, spontaneous (no gene).
- H+ [extracellular space] + Phosphate [extracellular space] <=> H+ [cytosol] + Phosphate [cytosol]. Phosphate reversible transport via symport, encoded by DSM117340_RS00570.
- Pyridoxine [extracellular space] <=> Pyridoxine [cytosol]. Pyridoxine transport via diffusion, no gene assigned.
- 2 Sodium [extracellular space] + Sulfate [extracellular space] => 2 Sodium [cytosol] + Sulfate [cytosol]. SO4t4 2, encoded by DSM117340_RS09690.
- Spermidine [cytosol] + H+ [extracellular space] => H+ [cytosol] + Spermidine [extracellular space]. Spermidine transport out via proton antiport, encoded by DSM117340_RS03605.
- Uracil [extracellular space] <=> Uracil [cytosol]. Uracil transport via facilated diffusion, encoded by DSM117340_RS16005.

Genes: DSM117340_RS07090, aqpZ, DSM117340_RS03375, DSM117340_RS11160, DSM117340_RS11860, WP_089891802.1, WP_089891805.1, DSM117340_RS11875, WP_089891811.1, DSM117340_RS12720, DSM117340_RS00570, DSM117340_RS09690, DSM117340_RS03605, DSM117340_RS16005